# PITX2
Organism: Homo sapiens
Evidence: text mining, prediction, high-throughput screens or automatic expansion of pathway diagrams; not curated as such by hand
Identifier: Q99697
Protein name: Pituitary homeobox 2

Text-mined or predicted regulation:
PITX2 (Pituitary homeobox 2) induces transcription of PITX2 [ExTRI; PMID 15466416, 15475956, 20816801]
HNF4A (Hepatocyte nuclear factor 4-alpha) induces transcription of PITX2 [ExTRI; PMID 1312668, 9651383]
TBX1 (T-box transcription factor TBX1) represses transcription of PITX2 [ExTRI, GEREDB; PMID 16556915, 20816801]
TFAP2A (Transcription factor AP-2-alpha) induces transcription of PITX2 [ExTRI, GEREDB; PMID 15475956, 18358466]
LHX6 (LIM/homeobox protein Lhx6) induces transcription of PITX2 [ExTRI; PMID 23229549]
MEF2A (Myocyte-specific enhancer factor 2A) induces transcription of PITX2 [ExTRI; PMID 15466416]
MSX2 (Homeobox protein MSX-2) represses transcription of PITX2 [GEREDB; PMID 11763998]
NKX2-5 (Homeobox protein Nkx-2.5) induces transcription of PITX2 [ExTRI, GEREDB; PMID 16556915]
SMAD2 (SMAD family member 2) represses transcription of PITX2 [GEREDB; PMID 19509472]
USF2 (Upstream stimulatory factor 2) induces transcription of PITX2 [ExTRI; PMID 12614160]
Transcription factors without a cited paper, each regulates transcription of PITX2: CTBP2, SUZ12, TCF12 [ENCODE-proximal]; CTCF, EGR1, ESR1, GATA3, PRDM14, SOX2, STAT1, TFAP2C [PAZAR, DoRothEA confidence D]; E2F2 [RegNetwork, TRED, DoRothEA confidence D]; EOMES, NANOG, PAX6, PCGF2, POU5F1, SP4 [ReMap, DoRothEA confidence D]; FOXA1 [JASPAR, PAZAR, DoRothEA confidence C]; SP1 [ENCODE-proximal, ReMap, DoRothEA confidence D]